Monobactam biosynthesis - Musa acuminata (dessert banana)
KEGG pathway mus00261
Organism: Musa acuminata (dessert banana) (Eukaryotes > Plants > Monocots > Banana family)
Genes are placed on KEGG's reference pathway by orthology. The organism may not use every step.
Class: Metabolism > Biosynthesis of other secondary metabolites

[Reactions]
* L-Aspartate => 4-Phospho-L-aspartate. ATP + L-Aspartate <=> ADP + 4-Phospho-L-aspartate (R00480, EC 2.7.2.4). Catalysed by aspartate kinase: 103993455, 103994410, 103975133; bifunctional aspartokinase / homoserine dehydrogenase 1: 103982514, 103983587.
* Sulfate => Adenylyl sulfate. ATP + Sulfate <=> Diphosphate + Adenylyl sulfate (R00529, EC 2.7.7.4). Catalysed by 3'-phosphoadenosine 5'-phosphosulfate synthase: 103981922, 103978190, 103996156, 103986179.
* Pyruvate + L-Aspartate 4-semialdehyde => (2S,4S)-4-Hydroxy-2,3,4,5-tetrahydrodipicolinate. L-Aspartate 4-semialdehyde + Pyruvate <=> (2S,4S)-4-Hydroxy-2,3,4,5-tetrahydrodipicolinate + H2O (R10147, EC 4.3.3.7). Catalysed by 4-hydroxy-tetrahydrodipicolinate synthase: 103970283, 103983819, 103993199.
* (2S,4S)-4-Hydroxy-2,3,4,5-tetrahydrodipicolinate => 2,3,4,5-Tetrahydrodipicolinate. 2,3,4,5-Tetrahydrodipicolinate + NAD+ + H2O <=> (2S,4S)-4-Hydroxy-2,3,4,5-tetrahydrodipicolinate + NADH + H+ (R04198, EC 1.17.1.8). Catalysed by 4-hydroxy-tetrahydrodipicolinate reductase: 103977311.
* (2S,4S)-4-Hydroxy-2,3,4,5-tetrahydrodipicolinate => 2,3,4,5-Tetrahydrodipicolinate. 2,3,4,5-Tetrahydrodipicolinate + NADP+ + H2O <=> (2S,4S)-4-Hydroxy-2,3,4,5-tetrahydrodipicolinate + NADPH + H+ (R04199, EC 1.17.1.8). Catalysed by 4-hydroxy-tetrahydrodipicolinate reductase: 103977311.

[Other genes on the map]
* 103968558: uncharacterized protein LOC103968558 [K00133; EC 1.2.1.11]
